Organism: Rattus norvegicus (translated from human by orthology)
Evidence: text mining, prediction, high-throughput screens or automatic expansion of pathway diagrams; not curated as such by hand

Text-mined or predicted regulation:
Transcription factors without a cited paper, each regulates transcription of [this gene product]: A6IQQ6, Bmal1 [ReMap, DoRothEA confidence D]; Ets1, Foxa1, Hnf4a, Spi1, Tal1, Tfap2c, Tp53 [PAZAR, DoRothEA confidence D]; Nr2c2 [ARACNe-GTEx, JASPAR, ReMap, DoRothEA confidence B]

Target: Gcc2
Identifier: A0A0H2UH94